Pathway: C5-Branched dibasic acid metabolism - Paraburkholderia sp. SOS3
KEGG pathway para00660
Organism: Paraburkholderia sp. SOS3 (Prokaryotes > Bacteria > Betaproteobacteria > Paraburkholderia)
The steps and any description are KEGG's general ones. This genome's genes are matched to them by orthology.
Only part of this genome's gene assignments is listed here.
Class: Metabolism > Carbohydrate metabolism

## Isoleucine biosynthesis, pyruvate => 2-oxobutanoate (module M00535, partly present)
1) Pyruvate => (R)-2-Methylmalate. Reaction R07399.
2) (R)-2-Methylmalate <=> 2-Methylmaleate. (R)-2-Methylmalate <=> 2-Methylmaleate + H2O (R03896, EC 4.2.1.35). Catalysed by 3-isopropylmalate/(R)-2-methylmalate dehydratase large subunit: BTO02_04350, BTO02_20525; 3-isopropylmalate/(R)-2-methylmalate dehydratase small subunit: BTO02_04345, BTO02_20520.
3) 2-Methylmaleate <=> D-erythro-3-Methylmalate. 2-Methylmaleate + H2O <=> D-erythro-3-Methylmalate (R03898, EC 4.2.1.35). Catalysed by 3-isopropylmalate/(R)-2-methylmalate dehydratase large subunit: BTO02_04350, BTO02_20525; 3-isopropylmalate/(R)-2-methylmalate dehydratase small subunit: BTO02_04345, BTO02_20520.
4) D-erythro-3-Methylmalate <=> 2-Oxobutanoate. 2-Oxobutanoate + CO2 + NADH + H+ <=> D-erythro-3-Methylmalate + NAD+ (R00994, EC 1.1.1.85). Catalysed by 3-isopropylmalate dehydrogenase: BTO02_20515.

## Further reactions
* Pyruvate => Parapyruvate. Parapyruvate <=> 2 Pyruvate (R00008, EC 4.1.3.17). Catalysed by 4-hydroxy-4-methyl-2-oxoglutarate aldolase: BTO02_25305.
* Pyruvate => (S)-2-Acetolactate. (S)-2-Acetolactate + CO2 <=> 2 Pyruvate (R00226, EC 2.2.1.6). Catalysed by acetolactate synthase I/II/III large subunit: BTO02_00260, BTO02_14435, BTO02_21690, BTO02_30630; acetolactate synthase I/III small subunit: BTO02_14430.
* Itaconate <=> Itaconyl-CoA. ATP + Itaconate + CoA <=> ADP + Orthophosphate + Itaconyl-CoA (R02404, EC 6.2.1.5). Catalysed by succinyl-CoA synthetase alpha subunit: BTO02_03435, BTO02_27005; succinyl-CoA synthetase beta subunit: BTO02_03430, BTO02_27010.
* Itaconyl-CoA <=> Itaconate. Succinyl-CoA + Itaconate <=> Succinate + Itaconyl-CoA (R02407, EC 2.8.3.-). Catalysed by itaconate CoA-transferase: BTO02_26500.
* (S)-2-Methylmalate <=> (3S)-Citramalyl-CoA. Succinyl-CoA + (S)-2-Methylmalate <=> Succinate + (3S)-Citramalyl-CoA (R03154, EC 2.8.3.22). Catalysed by itaconate CoA-transferase: BTO02_26500.
